L-phenylalanine biosynthesis in Acidocella aromatica

Class: Amino-acid biosynthesis. Proteins placed by automatic annotation (unreviewed entries).

Sub-pathway: phenylpyruvate from prephenate
Step 1 of 1: prephenate dehydratase (EC 4.2.1.51). Genes: HNP71_001981 (A0A840VDD7)
  prephenate + H(+) = 3-phenylpyruvate + CO2 + H2O [RHEA:21648]
